Chondroitin sulfate biosynthesis in Gasterosteus aculeatus aculeatus

Class: Glycan metabolism. Proteins placed by automatic annotation (unreviewed entries).

Member: protein xylosyltransferase (EC 2.4.2.26). Genes: ENSGACG00000013264.2 (G3PIW7), ENSGACG00000014935.2 (G3PQ18), ENSGACG00000019187.2 (G3Q660)
  L-seryl-[protein] + UDP-alpha-D-xylose = 3-O-(beta-D-xylosyl)-L-seryl-[protein] + UDP + H(+) [RHEA:50192]
